AGORA2 Bacteroides clarus ERR2221196, a genome-scale metabolic model of Bacteroides clarus ERR2221196: subsystems with one or two reactions

Aminobenzoate degradation
- 4-nitrophenyl phosphate(2-) + Water → proton + hydrogenphosphate + 4-Hydroxynitrobenzene, p-Nitrophenol in the cytosol. 4-Nitrophenyl phosphate phosphohydrolase (EC 3.1.3.1, 3.1.3.2, 3.1.3.41), encoded by Bacteroides_clarus_ERR2221196.RAST.CDS.1865 or Bacteroides_clarus_ERR2221196.RAST.CDS.2805.

Phosphonate and phosphinate metabolism
- (2-Aminoethyl)phosphonate + Pyruvate → L-alanine + Phosphonoacetaldehyde in the cytosol. 2 aminoethylphosphonate pyruvate transaminase (EC 2.6.1.37), encoded by Bacteroides_clarus_ERR2221196.RAST.CDS.904.

Glutathione metabolism
- L-cysteinylglycine + Water → L-cysteine + Glycine in the cytosol. Alanyl Aminopeptidase (Cys-Gly) (EC 3.4.11.1, 3.4.11.2, 3.4.11.23, 3.4.13.-, 3.4.13.18), encoded by Bacteroides_clarus_ERR2221196.RAST.CDS.1704 or Bacteroides_clarus_ERR2221196.RAST.CDS.2228.

Beta-alanine metabolism
- L-aspartate + proton → beta-alanine + Carbon dioxide in the cytosol. Aspartate 1-Decarboxylase (EC 4.1.1.11, 4.1.1.15), encoded by Bacteroides_clarus_ERR2221196.RAST.CDS.2872.

Benzoate degradation
- 2-Carboxy-2,5-dihydro-5-oxofuran-2-acetate + proton → 5-Oxo-4,5-dihydrofuran-2-acetate + Carbon dioxide in the cytosol. 4-carboxymuconolactone decarboxylase (EC 4.1.1.44), encoded by Bacteroides_clarus_ERR2221196.RAST.CDS.132.

Nucleotide sugar metabolism
- dTTP + D-Glucose 1-phosphate + proton → dTDP-glucose(2-) + Diphosphate in the cytosol. Glucose-1-Phosphate Thymidylyltransferase (EC 2.7.7.24), encoded by Bacteroides_clarus_ERR2221196.RAST.CDS.1270.
- dTDP-glucose(2-) → dTDP-4-dehydro-6-deoxy-alpha-D-glucose(2-) + Water in the cytosol. DTDPglucose 4, 6-Dehydratase (EC 4.2.1.46), encoded by Bacteroides_clarus_ERR2221196.RAST.CDS.1271.

Tetrahydrobiopterin metabolism
- GTP + Water → 7,8-dihydroneopterin 3-triphosphate(4-) + Formate + proton in the cytosol. GTP Cyclohydrolase I (EC 3.5.4.16), encoded by Bacteroides_clarus_ERR2221196.RAST.CDS.3025.

Miscellaneous
- Carbon dioxide + Water ⇌ proton + Bicarbonate in the cytosol. Carboxylic Acid Dissociation (EC 4.2.1.1), encoded by Bacteroides_clarus_ERR2221196.RAST.CDS.354.

Nitrogen metabolism
- Water + Nicotinamide adenine dinucleotide + Ammonium ⇌ 2 proton + Hydroxylamine + Nicotinamide adenine dinucleotide - reduced in the cytosol. NADH:hydroxylamine oxidoreductase, encoded by Bacteroides_clarus_ERR2221196.RAST.CDS.799.

Inorganic ion metabolism
- Mercury + Nicotinamide adenine dinucleotide phosphate ⇌ proton + Hg2+ + Nicotinamide adenine dinucleotide phosphate - reduced in the cytosol. Hg:NADP+ oxidoreductase, encoded by Bacteroides_clarus_ERR2221196.RAST.CDS.1259 or Bacteroides_clarus_ERR2221196.RAST.CDS.2646.

Squalene and cholesterol synthesis
- Isopentenyl diphosphate ⇌ Dimethylallyl diphosphate in the cytosol. Isopentenyl-Diphosphate D-Isomerase (EC 5.3.3.2), encoded by Bacteroides_clarus_ERR2221196.RAST.CDS.3006.

Glyoxylate and dicarboxylate metabolism
- proton + (S)-lactaldehyde + Nicotinamide adenine dinucleotide - reduced ⇌ (S)-propane-1,2-diol + Nicotinamide adenine dinucleotide in the cytosol. lacaldehyde reductase (S-propane-1,2-diol forming) (EC 1.1.1.77), encoded by Bacteroides_clarus_ERR2221196.RAST.CDS.114.
- 2-phosphonatoglycolate(3-) + Water → glycolate + hydrogenphosphate in the cytosol. Phosphoglycolate Phosphatase (EC 3.1.3.18), encoded by Bacteroides_clarus_ERR2221196.RAST.CDS.2864 or Bacteroides_clarus_ERR2221196.RAST.CDS.3264.

Aminophosphonate metabolism
- Water + Phosphonoacetaldehyde → Acetaldehyde + hydrogenphosphate in the cytosol. phosphonoacetaldehyde hydrolase (EC 3.11.1.1), encoded by Bacteroides_clarus_ERR2221196.RAST.CDS.905.

Oxidative phosphorylation
- Water + Diphosphate → proton + 2 hydrogenphosphate in the cytosol. Inorganic Diphosphatase (EC 3.6.1.1), no gene assigned.
- Water + triphosphate(5-) → proton + hydrogenphosphate + Diphosphate in the cytosol. Inorganic Triphosphatase (EC 3.6.1.25), no gene assigned.

Histone phosphorylation
- galactitol + Protein N-pros-phosphohistidine → Galactitol 1-phosphate + Protein histidine in the cytosol. Protein-N(pai)-phosphohistidine:sugar N(pai)-phosphotransferase, encoded by Bacteroides_clarus_ERR2221196.RAST.CDS.3284.

Transport, extracellular
- Phosphonate [extracellular space] ⇌ Phosphonate [periplasm]. Phosphonate diffusion extracellular to periplasm, no gene assigned.

Others
- Nicotinamide adenine dinucleotide phosphate + Protein dithiol ⇌ proton + Nicotinamide adenine dinucleotide phosphate - reduced + Protein disulfide in the cytosol. NADPH protein-disulfide oxidoreductase, encoded by Bacteroides_clarus_ERR2221196.RAST.CDS.210.
- Water + Peptide-L-methionine + Oxidized thioredoxin ⇌ Peptide-L-methionine (R)-S-oxide + Reduced thioredoxin in the cytosol. Peptide-methionine thioredoxin-disulfide S-oxidoreductase, encoded by Bacteroides_clarus_ERR2221196.RAST.CDS.1321.

Lipoate metabolism
- ATP + Lipoate ⇌ lipoyl-AMP(1-) + Diphosphate in the cytosol. RE1944 (EC 2.3.1.65), encoded by Bacteroides_clarus_ERR2221196.RAST.CDS.360.

Sulfur metabolism
- ATP + GTP + Water + sulfate → 5-adenylyl sulfate(2-) + GDP + hydrogenphosphate + Diphosphate in the cytosol. Sulfate adenyltransferase (EC 2.7.7.4), encoded by Bacteroides_clarus_ERR2221196.RAST.CDS.2074 and Bacteroides_clarus_ERR2221196.RAST.CDS.2075.
- proton + Nicotinamide adenine dinucleotide phosphate - reduced + Oxidized thioredoxin ⇌ Nicotinamide adenine dinucleotide phosphate + Reduced thioredoxin in the cytosol. Thioredoxin reductase (EC 1.8.1.9), encoded by Bacteroides_clarus_ERR2221196.RAST.CDS.2829.

Sphingolipid metabolism
- proton + Palmitoyl-CoA (n-C16:0CoA) + L-serine → (2S)-1-hydroxy-3-oxooctadecan-2-aminium + Carbon dioxide + Coenzyme A in the cytosol. Serine C-Palmitoyltransferase (EC 2.3.1.50), encoded by Bacteroides_clarus_ERR2221196.RAST.CDS.1465.

ROS detoxification
- 2 proton + 2 superoxide → Hydrogen peroxide + O2 in the cytosol. Superoxide Dismutase (EC 1.15.1.1), encoded by Bacteroides_clarus_ERR2221196.RAST.CDS.1695.
- Hydrogen peroxide + Reduced thioredoxin → 2 Water + Oxidized thioredoxin in the cytosol. hydrogen peroxide reductase (thioredoxin) (EC 1.11.1.7), encoded by Bacteroides_clarus_ERR2221196.RAST.CDS.559.

Steroid metabolism
- estrone 3-sulfate(1-) + Water → Estrone cytosol + proton + sulfate in the cytosol. Steryl-Sulfatase (EC 3.1.6.2), encoded by Bacteroides_clarus_ERR2221196.RAST.CDS.2809 or Bacteroides_clarus_ERR2221196.RAST.CDS.2474 or Bacteroides_clarus_ERR2221196.RAST.CDS.2475 or Bacteroides_clarus_ERR2221196.RAST.CDS.119 or Bacteroides_clarus_ERR2221196.RAST.CDS.3130 or Bacteroides_clarus_ERR2221196.RAST.CDS.3157 or Bacteroides_clarus_ERR2221196.RAST.CDS.256.

Heme synthesis
- Hydroxymethylbilane → Water + Uroporphyrinogen III in the cytosol. Uroporphyrinogen-Iii Synthase (EC 4.2.1.75), encoded by Bacteroides_clarus_ERR2221196.RAST.CDS.2467.

CoA catabolism
- N-[(R)-pantothenoyl]-L-cysteinate + ATP ⇌ N-((R)-4-Phosphopantothenoyl)-L-cysteine + ADP + proton in the cytosol. ATP:Pantothenate 4-Phosphotransferase (EC 2.7.1.33), encoded by Bacteroides_clarus_ERR2221196.RAST.CDS.2802.